Stilbenoid, diarylheptanoid and gingerol biosynthesis - Phaseolus vulgaris (common bean)
KEGG pathway pvu00945
Organism: Phaseolus vulgaris (common bean) (Eukaryotes > Plants > Eudicots > Pea family)
Genes are placed on KEGG's reference pathway by orthology. The organism may not use every step.
Class: Metabolism > Biosynthesis of other secondary metabolites

Stilbenoids are a group of phenolic compounds, biosynthetically interrelated through their common origin from a C6-C2-C6 intermediate, such as resveratol found in grapes. Stilbenoids can also exist as glycosides (e.g., piceid). Combretastatins are potentially useful stilbenoid natural products with known antitumor activity. Diarylheptanoid is a compound group having phenyl rings at 1,7 positions of n-heptane (C6-C7-C6), such as curcumin found in the ginger family. [6]-Gingerol is a major active component of ginger and has diverse pharmacologic effects.

Reactions:
* Cinnamoyl-CoA => p-Coumaroyl-CoA. Cinnamoyl-CoA + [Reduced NADPH---hemoprotein reductase] + Oxygen <=> p-Coumaroyl-CoA + [Oxidized NADPH---hemoprotein reductase] + H2O (R08815, EC 1.14.14.91). Catalysed by trans-cinnamate 4-monooxygenase: 137823724, 137828645, C4H (137831574).
* p-Coumaroyl-CoA => 4-Coumaroylshikimate. p-Coumaroyl-CoA + Shikimate <=> CoA + 4-Coumaroylshikimate (R02416, EC 2.3.1.133). Catalysed by shikimate O-hydroxycinnamoyltransferase: 137805882, 137807242, 137810182, 137813929, 137813931, 137818308, 137831064, 137831202, 137831203, 137833052, 137835422, 137835423, 137836090.
* 4-Coumaroylshikimate => 5-O-Caffeoylshikimic acid. 4-Coumaroylshikimate + [Reduced NADPH---hemoprotein reductase] + Oxygen <=> 5-O-Caffeoylshikimic acid + [Oxidized NADPH---hemoprotein reductase] + H2O (R06582, EC 1.14.14.96). Catalysed by 5-O-(4-coumaroyl)-D-quinate 3'-monooxygenase: CYP98A3 (137813888).
* 5-O-Caffeoylshikimic acid => Caffeoyl-CoA. 5-O-Caffeoylshikimic acid + CoA <=> Caffeoyl-CoA + Shikimate (R07433, EC 2.3.1.133). Catalysed by shikimate O-hydroxycinnamoyltransferase: 137805882, 137807242, 137810182, 137813929, 137813931, 137818308, 137831064, 137831202, 137831203, 137833052, 137835422, 137835423, 137836090.
* Caffeoyl-CoA => Feruloyl-CoA. S-Adenosyl-L-methionine + Caffeoyl-CoA <=> S-Adenosyl-L-homocysteine + Feruloyl-CoA (R01942, EC 2.1.1.104). Catalysed by caffeoyl-CoA O-methyltransferase: 137806426, 137808289, 137808290, 137810104, 137812802, 137817142, 137838148.
* p-Coumaroyl-CoA => p-Coumaroyl quinic acid. p-Coumaroyl-CoA + Quinate <=> CoA + p-Coumaroyl quinic acid (R07432, EC 2.3.1.133). Catalysed by shikimate O-hydroxycinnamoyltransferase: 137805882, 137807242, 137810182, 137813929, 137813931, 137818308, 137831064, 137831202, 137831203, 137833052, 137835422, 137835423, 137836090.
* p-Coumaroyl quinic acid => Chlorogenate. p-Coumaroyl quinic acid + [Reduced NADPH---hemoprotein reductase] + Oxygen <=> Chlorogenate + [Oxidized NADPH---hemoprotein reductase] + H2O (R04342, EC 1.14.14.96). Catalysed by 5-O-(4-coumaroyl)-D-quinate 3'-monooxygenase: CYP98A3.
* Chlorogenate => Caffeoyl-CoA. Caffeoyl-CoA + Quinate <=> CoA + Chlorogenate (R01945, EC 2.3.1.133). Catalysed by shikimate O-hydroxycinnamoyltransferase: 137805882, 137807242, 137810182, 137813929, 137813931, 137818308, 137831064, 137831202, 137831203, 137833052, 137835422, 137835423, 137836090.
